Squalene and cholesterol synthesis in Lactobacillus mindensis DSM 14500
Subsystem of AGORA2 Lactobacillus mindensis DSM 14500, a genome-scale metabolic model of Lactobacillus mindensis DSM 14500, version 2.01. It holds 5 reactions and 5 genes.
Reactions are grouped by the subsystem they have in other AGORA2 strains.

reaction | equation | compartment | EC | gene rule | PMID
HMGCOAS: Hydroxymethylglutaryl CoA synthase | CoA + H+ + Hydroxymethylglutaryl-CoA <-> Acetoacetyl-CoA + Acetyl-CoA + H2O | cytoplasm | 2.3.3.10 | FD29_RS09210 | -
MEVK1c: Mevalonate Kinase (ATP) Cytosol | ATP + (R)-mevalonate -> (R)-5-phosphonatomevalonate(3-) + ADP + H+ | cytoplasm | - | FD29_RS00705 | -
PMEVKc: Phosphomevalonate Kinase, Cytosol | (R)-5-phosphonatomevalonate(3-) + ATP -> (R)-5-Diphosphomevalonate + ADP | cytoplasm | - | FD29_RS00695 | -
DPMVDc: Diphosphomevalonate Decarboxylase, Cytosol | (R)-5-Diphosphomevalonate + ATP -> ADP + CO2 + Isopentenyl diphosphate + phosphate | cytoplasm | - | FD29_RS00700 | -
IPDDI: Isopentenyl-Diphosphate D-Isomerase | Isopentenyl diphosphate <-> Dimethylallyl diphosphate | cytoplasm | 5.3.3.2 | FD29_RS00690 | -